Phenylalanine, tyrosine and tryptophan biosynthesis in Plasmodium yoelii yoelii 17XNL
Subsystem of Path2Models BMID000000141419, a genome-scale metabolic model of Plasmodium yoelii yoelii 17XNL. It holds 8 reactions and 2 genes.
The model assigns no subsystems; reactions are grouped by the KEGG pathway of their KEGG reaction, so a group may be only a fragment of its pathway. Arrows are two-way because the pipeline did not curate directions.

1. L-Phenylalanine:2-oxoglutarate aminotransferase (MNXR32168_i), EC 2.6.1.1, 2.6.1.24, 2.6.1.42, 2.6.1.5, 2.6.1.57, 2.6.1.58, 2.6.1.60, 2.6.1.7, 2.6.1.9
   2-oxoglutarate + L-phenylalanine <=> keto-phenylpyruvate + L-glutamate  (intracellular)
   Genes: PY00897

2. L-tyrosine:2-oxoglutarate aminotransferase (MNXR32524_i), EC 2.6.1.1, 2.6.1.5, 2.6.1.57, 2.6.1.9
   2-oxoglutarate + L-tyrosine zwitterion <=> 3-(4-hydroxyphenyl)pyruvate + L-glutamate  (intracellular)
   Genes: PY00897

3. L-Tyrosine:oxygen oxidoreductase (deaminating) (MNXR14134_i), EC 1.4.3.2
   H(+) + H2O + dioxygen + L-tyrosine zwitterion <=> H(+) + NH4(+) + 3-(4-hydroxyphenyl)pyruvate + hydrogen peroxide  (intracellular)
   Genes: PY00897

4. L-tyrosine:pyruvate aminotransferase (MNXR18726_i), EC 2.6.1.58
   pyruvate + L-tyrosine zwitterion <=> 3-(4-hydroxyphenyl)pyruvate + L-alanine zwitterion  (intracellular)
   Genes: PY00897

5. L-phenylalanine:pyruvate aminotransferase (MNXR8072_i), EC 2.6.1.58
   pyruvate + L-phenylalanine <=> keto-phenylpyruvate + L-alanine zwitterion  (intracellular)
   Genes: PY00897

6. L-phenylalanine:NAD+ oxidoreductase (deaminating) (MNXR7121_i), EC 1.4.1.20, 1.4.1.9
   H2O + NAD(+) + L-phenylalanine <=> H(+) + NADH(2-) + NH4(+) + keto-phenylpyruvate  (intracellular)
   Genes: PY00897

7. L-Phenylalanine:oxygen oxidoreductase (deaminating) (MNXR10200_i), EC 1.4.3.2
   H2O + dioxygen + L-phenylalanine <=> NH4(+) + keto-phenylpyruvate + hydrogen peroxide  (intracellular)
   Genes: PY00897

8. 5-O-(1-Carboxyvinyl)-3-phosphoshikimate phosphate-lyase (chorismate-forming) (MNXR1160_i), EC 4.2.3.5
   chorismate(2-) + phosphate <=> 5-O-(1-carboxylatovinyl)-3-phosphonatoshikimate  (intracellular)
   Genes: PY04071